# Arginine biosynthesis - Auricularia subglabra
KEGG pathway adl00220
Organism: Auricularia subglabra (Eukaryotes > Fungi > Basidiomycetes > Agaricomycetes)
Projected from a reference pathway through KEGG orthologs, so not all of it need apply to this organism.
Class: Metabolism > Amino acid metabolism

Arginine biosynthesis, ornithine => arginine (module M00844, complete in this genome)
Step 1: Carbamoyl phosphate + L-Ornithine => L-Citrulline. Carbamoyl phosphate + L-Ornithine <=> Orthophosphate + L-Citrulline (R01398, EC 2.1.3.3). Catalysed by ornithine carbamoyltransferase: AURDEDRAFT_55031.
Step 2: L-Citrulline + L-Aspartate => N-(L-Arginino)succinate. ATP + L-Citrulline + L-Aspartate <=> AMP + Diphosphate + N-(L-Arginino)succinate (R01954, EC 6.3.4.5). Catalysed by argininosuccinate synthase: AURDEDRAFT_114520.
Step 3: N-(L-Arginino)succinate => L-Arginine + Fumarate. N-(L-Arginino)succinate <=> Fumarate + L-Arginine (R01086, EC 4.3.2.1). Catalysed by argininosuccinate lyase: AURDEDRAFT_110860.

Ornithine-ammonia cycle (module M00978, partly present)
Step 1: Ammonia => L-Glutamine. ATP + L-Glutamate + Ammonia <=> ADP + Orthophosphate + L-Glutamine (R00253, EC 6.3.1.2). Catalysed by glutamine synthetase: AURDEDRAFT_110420, AURDEDRAFT_65485.
Step 2: L-Glutamine => Carbamoyl phosphate. 2 ATP + L-Glutamine + HCO3- + H2O <=> 2 ADP + Orthophosphate + L-Glutamate + Carbamoyl phosphate (R00575, EC 6.3.5.5). Catalysed by carbamoyl-phosphate synthase large subunit: AURDEDRAFT_112655; carbamoyl-phosphate synthase small subunit: AURDEDRAFT_184489; carbamoyl-phosphate synthase / aspartate carbamoyltransferase: AURDEDRAFT_107770.
Step 3: Carbamoyl phosphate => L-Citrulline. Reaction R01398 (AURDEDRAFT_55031), as in step 1 of module M00844.
Step 4: L-Citrulline => N-(L-Arginino)succinate. Reaction R01954 (AURDEDRAFT_114520), as in step 2 of module M00844.
Step 5: N-(L-Arginino)succinate => L-Arginine. Reaction R01086 (AURDEDRAFT_110860), as in step 3 of module M00844.
Step 6: L-Arginine => CO2 + Ammonia. Reaction R13308. No gene is listed for this step.

Ornithine biosynthesis, glutamate => ornithine (module M00028, partly present)
Step 1: L-Glutamate => N-Acetyl-L-glutamate. Acetyl-CoA + L-Glutamate <=> CoA + N-Acetyl-L-glutamate (R00259, EC 2.3.1.1). Catalysed by amino-acid N-acetyltransferase: AURDEDRAFT_181379; glutamate N-acetyltransferase / amino-acid N-acetyltransferase: AURDEDRAFT_123005.
Step 2: N-Acetyl-L-glutamate => N-Acetyl-L-glutamate 5-phosphate. Reaction R02649. No gene is listed for this step.
Step 3: N-Acetyl-L-glutamate 5-phosphate => N-Acetyl-L-glutamate 5-semialdehyde. Reaction R03443. No gene is listed for this step.
Step 4: N-Acetyl-L-glutamate 5-semialdehyde => N-Acetylornithine. N-Acetylornithine + 2-Oxoglutarate <=> N-Acetyl-L-glutamate 5-semialdehyde + L-Glutamate (R02283, EC 2.6.1.11). Catalysed by acetylornithine aminotransferase: AURDEDRAFT_110588.
Step 5: N-Acetylornithine <=> L-Ornithine. N-Acetylornithine + L-Glutamate <=> L-Ornithine + N-Acetyl-L-glutamate (R02282, EC 2.3.1.35). Catalysed by glutamate N-acetyltransferase / amino-acid N-acetyltransferase: AURDEDRAFT_123005.

Further reactions
- L-Glutamate <=> Ammonia. L-Glutamate + NAD+ + H2O <=> 2-Oxoglutarate + Ammonia + NADH + H+ (R00243, EC 1.4.1.2). Catalysed by glutamate dehydrogenase: AURDEDRAFT_117639.
- L-Glutamine => Ammonia. L-Glutamine + H2O <=> L-Glutamate + Ammonia (R00256, EC 6.3.5.5). Catalysed by carbamoyl-phosphate synthase large subunit: AURDEDRAFT_112655; carbamoyl-phosphate synthase small subunit: AURDEDRAFT_184489; carbamoyl-phosphate synthase / aspartate carbamoyltransferase: AURDEDRAFT_107770.
- Urea => Ammonia + HCO3-. Urea + 2 H2O <=> HCO3- + 2 Ammonia (R13420, EC 3.5.1.5). Catalysed by urease: AURDEDRAFT_185950.
- 2-Oxoglutarate => L-Glutamate. L-Alanine + 2-Oxoglutarate <=> Pyruvate + L-Glutamate (R00258, EC 2.6.1.2). Catalysed by alanine transaminase: AURDEDRAFT_111540.
- 2-Oxoglutarate => L-Glutamate. L-Aspartate + 2-Oxoglutarate <=> Oxaloacetate + L-Glutamate (R00355, EC 2.6.1.1). Catalysed by aspartate aminotransferase, cytoplasmic: AURDEDRAFT_180660; aspartate aminotransferase, mitochondrial: AURDEDRAFT_111475.

Modules complete in this genome
- Arginine biosynthesis, ornithine => arginine (M00844)
